DNA replication - Legionella hackeliae
KEGG pathway lha03030
Organism: Legionella hackeliae (Prokaryotes > Bacteria > other Gammaproteobacteria > Legionella)
Derived from the reference map by orthology, which does not show that the pathway is active here.
Class: Genetic Information Processing > Replication and repair

Genes
* LHA_1064: DNA polymerase III, epsilon subunit [K02342; EC 2.7.7.7]
* LHA_1065: Putative exonuclease (fragment) [K02342; EC 2.7.7.7]
* dnaQ (LHA_1790): DNA polymerase III subunit epsilon [K02342; EC 2.7.7.7]
* dnaE (LHA_1272): DNA polymerase III subunit alpha [K02337; EC 2.7.7.7]
* LHA_0465: DNA polymerase III subunits gamma and tau [K02343; EC 2.7.7.7]
* LHA_1775: conserved protein of unknown function [K02341; EC 2.7.7.7]
* LHA_1836: DNA polymerase III, delta subunit [K02340; EC 2.7.7.7]
* holC (LHA_0843): DNA polymerase III subunit chi [K02339; EC 2.7.7.7]
* dnaN (LHA_0002): DNA polymerase III subunit beta [K02338; EC 2.7.7.7]
* dnaB (LHA_1148): Replicative DNA helicase [K02314; EC 5.6.2.3]
* dnaG (LHA_0546): DNA primase [K02316; EC 2.7.7.101]
* ssb (LHA_0368): Single-stranded DNA-binding protein [K03111]
* rnhA (LHA_1791): Ribonuclease H [K03469; EC 3.1.26.4]
* rnhB (LHA_1807): Ribonuclease HII [K03470; EC 3.1.26.4]
* polA (LHA_0215): DNA polymerase I [K02335; EC 2.7.7.7]
* ligA (LHA_1263): DNA ligase [K01972; EC 6.5.1.2]
